Pentose phosphate pathway - Arcobacter venerupis
KEGG pathway avp00030
Organism: Arcobacter venerupis (Prokaryotes > Bacteria > Campylobacterota > Arcobacter)
Projected from a reference pathway through KEGG orthologs, so not all of it need apply to this organism.
Class: Metabolism > Carbohydrate metabolism

Pentose phosphate pathway, non-oxidative phase, fructose-6P => ribose-5P (module M00007, complete in this genome)
Step 1: D-Fructose 6-phosphate + D-Glyceraldehyde 3-phosphate <=> D-Erythrose 4-phosphate + D-Xylulose 5-phosphate (R01067, EC 2.2.1.1). Catalysed by transketolase: tkt (AVENP_0308).
Step 2: D-Erythrose 4-phosphate + D-Fructose 6-phosphate <=> Sedoheptulose 7-phosphate + D-Glyceraldehyde 3-phosphate. Sedoheptulose 7-phosphate + D-Glyceraldehyde 3-phosphate <=> D-Erythrose 4-phosphate + D-Fructose 6-phosphate (R08575, EC 2.2.1.2). Catalysed by transaldolase: tal (AVENP_0361).
Step 3: Sedoheptulose 7-phosphate + D-Glyceraldehyde 3-phosphate <=> D-Ribose 5-phosphate + D-Xylulose 5-phosphate (R01641, EC 2.2.1.1). Catalysed by transketolase: tkt.
Step 4: D-Xylulose 5-phosphate <=> D-Ribulose 5-phosphate. D-Ribulose 5-phosphate <=> D-Xylulose 5-phosphate (R01529, EC 5.1.3.1). Catalysed by ribulose-phosphate 3-epimerase: rpe (AVENP_2060).
Step 5: D-Ribulose 5-phosphate <=> D-Ribose 5-phosphate. D-Ribose 5-phosphate <=> D-Ribulose 5-phosphate (R01056, EC 5.3.1.6). Catalysed by ribose 5-phosphate isomerase B: rpiB (AVENP_0891).

Pentose phosphate pathway (Pentose phosphate cycle) (module M00004, partly present)
Step 1: beta-D-Glucose 6-phosphate => D-Glucono-1,5-lactone 6-phosphate. Reaction R02736 or R10907. No gene is listed for this step.
Step 2: D-Glucono-1,5-lactone 6-phosphate => 6-Phospho-D-gluconate. Reaction R02035. No gene is listed for this step.
Step 3: 6-Phospho-D-gluconate => D-Ribulose 5-phosphate. Reaction R01528 or R10221. No gene is listed for this step.
Step 4: D-Ribulose 5-phosphate <=> D-Xylulose 5-phosphate. Reaction R01529 (rpe), as in step 4 of module M00007.
Step 5: From the product of step 3: D-Ribulose 5-phosphate <=> D-Ribose 5-phosphate. Reaction R01056 (rpiB), as in step 5 of module M00007.
Step 6: D-Ribose 5-phosphate + D-Xylulose 5-phosphate <=> Sedoheptulose 7-phosphate + D-Glyceraldehyde 3-phosphate. Reaction R01641 (tkt), as in step 3 of module M00007.
Step 7: Sedoheptulose 7-phosphate + D-Glyceraldehyde 3-phosphate <=> D-Erythrose 4-phosphate + D-Fructose 6-phosphate. Reaction R08575 (tal), as in step 2 of module M00007.
Step 8: D-Erythrose 4-phosphate + D-Xylulose 5-phosphate <=> D-Fructose 6-phosphate + D-Glyceraldehyde 3-phosphate. Reaction R01067 (tkt), as in step 1 of module M00007.
Step 9: D-Fructose 6-phosphate <=> alpha-D-Glucose 6-phosphate. alpha-D-Glucose 6-phosphate <=> D-Fructose 6-phosphate (R13199, EC 5.3.1.9). Catalysed by glucose-6-phosphate isomerase: pgi (AVENP_2084).
Step 10: alpha-D-Glucose 6-phosphate <=> beta-D-Glucose 6-phosphate (R02739, EC 5.3.1.9). Catalysed by glucose-6-phosphate isomerase: pgi.

Further reactions
  D-Fructose 1,6-bisphosphate <=> D-Glyceraldehyde 3-phosphate. D-Fructose 1,6-bisphosphate <=> Glycerone phosphate + D-Glyceraldehyde 3-phosphate (R01068, EC 4.1.2.13). Catalysed by fructose-bisphosphate aldolase, class II: fbaA (AVENP_0523).
  D-Ribose 5-phosphate <=> 5-Phospho-alpha-D-ribose 1-diphosphate. ATP + D-Ribose 5-phosphate <=> AMP + 5-Phospho-alpha-D-ribose 1-diphosphate (R01049, EC 2.7.6.1). Catalysed by ribose-phosphate pyrophosphokinase: prs (AVENP_0731).
  D-Fructose 1,6-bisphosphate => D-Fructose 6-phosphate. D-Fructose 1,6-bisphosphate + H2O <=> D-Fructose 6-phosphate + Orthophosphate (R00762, EC 3.1.3.11). Catalysed by fructose-1,6-bisphosphatase I: fbp (AVENP_1598).
  alpha-D-Glucose 6-phosphate <=> beta-D-Fructose 6-phosphate (R02740, EC 5.3.1.9). Catalysed by glucose-6-phosphate isomerase: pgi.
  alpha-D-Ribose 1-phosphate <=> D-Ribose 5-phosphate (R01057, EC 5.4.2.2). Catalysed by phosphomannomutase / phosphoglucomutase: AVENP_2082, AVENP_2405.

Modules complete in this genome
  PRPP biosynthesis, ribose-5P => PRPP (M00005)
  Pentose phosphate pathway, non-oxidative phase, fructose-6P => ribose-5P (M00007)
